Sec pathway in Candidatus Nitrosocosmicus oleophilus MY3

Genome GCF_000802205.1 (Nitrososphaerota); 3 of 9 orthologous groups present.

- SecY, Preprotein translocase subunit SecY (COG0201): NMY3_RS08560 (WP_196815477.1, 483 aa)
- Srp, Signal recognition particle GTPase Srp/Ffh (COG0541): NMY3_RS10355 (WP_196815787.1, 454 aa)
- FtsY, Signal recognition particle GTPase FtsY (COG0552): NMY3_RS14680 (WP_196816557.1, 489 aa)
Not found in this genome: SecA (COG0653), SecB (COG1952), SecE (COG0690), SecG (COG1314), YidC (COG0706), Oxa1 (COG1422)
